Protein modification > cysteine disulfide formation > endoplasmic reticulum > protein disulfide isomerase (PDI-B)
Cucumis sativus L., MapMan bin assignment (PLAZA 5.0)

Identifier: 18.12.1.3
Parent bin: Protein modification > cysteine disulfide formation > endoplasmic reticulum

Genes assigned to this bin (1):
- CsaV3_2G033540
